Ribosome biogenesis in eukaryotes - Pistricoccus aurantiacus
KEGG pathway paur03008
Organism: Pistricoccus aurantiacus (Prokaryotes > Bacteria > other Gammaproteobacteria > Pistricoccus)
Projected from a reference pathway through KEGG orthologs, so not all of it need apply to this organism.
Class: Genetic Information Processing > Translation

Genes:
FGL86_14240: ribonuclease III [K03685; EC 3.1.26.3]
FGL86_16405: oligoribonuclease [K13288; EC 3.1.-.-]
FGL86_03945: serine protein kinase RIO [K07178; EC 2.7.11.1]
